Pathway: Bacterial chemotaxis - Clostridium bornimense
KEGG pathway clt02030
Organism: Clostridium bornimense (Prokaryotes > Bacteria > Clostridia > Clostridium)
Projected from a reference pathway through KEGG orthologs, so not all of it need apply to this organism.
Class: Cellular Processes > Cell motility

Chemotaxis is the process by which cells sense chemical gradients in their environment and then move towards more favorable conditions. In chemotaxis, events at the receptors control autophosphorylation of the CheA histidine kinase, and the phosphohistidine is the substrate for the response regulator CheY, which catalyzes the transfer of the phosphoryl group to a conserved aspartate. The resulting CheY-P can interact with the switch mechanism in the motor. This interaction causes a change in behavior, such as in direction or speed of rotation of flagella.

Interactions and regulation (reference wiring, genes placed by orthology):
cheA activates CM240_1544 [cheY] and cheB by phosphorylation.
cheB activates and inhibits CM240_0192 [mcp] group (CM240_0192 [mcp], CM240_0263 [mcp], CM240_0638 [mcp], CM240_0804 [mcp], CM240_2059 [mcp], CM240_2130 [mcp], CM240_2131 [mcp], CM240_2132 [mcp], CM240_2250 [mcp], CM240_2251 [mcp], CM240_2813 [mcp], CM240_2987 [mcp]) by demethylation.
CM240_0192 [mcp] group activates the complex of CM240_1543 [cheW]/CM240_1550 [cheW] + cheA.
CM240_1544 [cheY] acts indirectly on the complex of CM240_1541 [fliN] + CM240_1542 [fliM] + fliG.
CM240_1544 [cheY] dissociates from CM240_1545 [cheC].
CM240_1545 [cheC] binds cheD.
cheD activates CM240_0192 [mcp] group.
The complex of CM240_1541 [fliN] + CM240_1542 [fliM] + fliG acts indirectly on the complex of motA/CM240_1635 [motA] + CM240_1618 [motB]/CM240_1634 [motB].
cheR activates and inhibits CM240_0192 [mcp] group by methylation.
CM240_3061 [cheX] inhibits CM240_1544 [cheY] by dephosphorylation.
CM240_1541 [fliN] inhibits CM240_1544 [cheY] by dephosphorylation.

Genes:
CM240_0192: hypothetical protein [K03406]
CM240_0263: methyl-accepting chemotaxis protein [K03406]
CM240_0638: methyl-accepting chemotaxis sensory transducer [K03406]
CM240_0804: methyl-accepting chemotaxis sensory transducer [K03406]
CM240_2059: hypothetical protein [K03406]
CM240_2130: methyl-accepting chemotaxis sensory transducer [K03406]
CM240_2131: methyl-accepting chemotaxis sensory transducer [K03406]
CM240_2132: methyl-accepting chemotaxis sensory transducer [K03406]
CM240_2250: putative membrane protein [K03406]
CM240_2251: hypothetical protein [K03406]
CM240_2813: hypothetical protein [K03406]
CM240_2987: putative membrane-associated methyl-accepting chemotaxis protein fused to hamp domain [K03406]
cheA (CM240_1546): Chemotaxis protein CheA [K03407; EC 2.7.13.3]
CM240_1543: hypothetical protein [K03408]
CM240_1550: CheW protein [K03408]
CM240_1544: chemotaxis protein CheY [K03413]
CM240_1545: CheC, inhibitor of MCP methylation [K03410]
CM240_3061: CheC domain protein [K03409]
cheB (CM240_1548): Chemotaxis response regulator protein-glutamate methylesterase [K03412; EC 3.1.1.61, 3.5.1.44]
cheD (CM240_1549): putative chemoreceptor glutamine deamidase CheD [K03411; EC 3.5.1.44]
cheR (CM240_1547): Chemotaxis protein methyltransferase [K00575; EC 2.1.1.80]
fliG (CM240_1644): Flagellar motor switch protein FliG [K02410]
CM240_1542: flagellar motor switch protein FliM [K02416]
CM240_1541: CheC, inhibitor of MCP methylation / FliN fusion protein [K02417]
motA (CM240_1619): hypothetical protein [K02556]
CM240_1635: chemotaxis protein MotA [K02556]
CM240_1618: putative chemotaxis protein MotB [K02557]
CM240_1634: chemotaxis protein MotB [K02557]
